Organism: Mesorhizobium tianshanense. Proteins placed by automatic annotation (unreviewed entries).

Sub-pathway: XMP from xanthine
Step 1 of 1: xanthine phosphoribosyltransferase (EC 2.4.2.22); hypoxanthine phosphoribosyltransferase (EC 2.4.2.8). Genes: gpt (IQ26_01293, A0A562P8Y9)
  XMP + diphosphate = xanthine + 5-phospho-alpha-D-ribose 1-diphosphate [RHEA:10800]
  GMP + diphosphate = guanine + 5-phospho-alpha-D-ribose 1-diphosphate [RHEA:25424]
  IMP + diphosphate = hypoxanthine + 5-phospho-alpha-D-ribose 1-diphosphate [RHEA:17973]

Pathway: XMP biosynthesis via salvage pathway (purine metabolism) in Mesorhizobium tianshanense.
